# beta-Alanine metabolism - Flavihumibacter rivuli
KEGG pathway flv00410
Organism: Flavihumibacter rivuli (Prokaryotes > Bacteria > Bacteroidota > Flavihumibacter)
Derived from the reference map by orthology, which does not show that the pathway is active here.
Only part of this genome's gene assignments is listed here.
Class: Metabolism > Metabolism of other amino acids

Reactions
  beta-Alanine <=> 3-Oxopropanoate. beta-Alanine + 2-Oxoglutarate <=> 3-Oxopropanoate + L-Glutamate (R00908, EC 2.6.1.19). Catalysed by 4-aminobutyrate aminotransferase / (S)-3-amino-2-methylpropionate transaminase / 5-aminovalerate transaminase: gabT (KJS94_12055), gabT (KJS94_12075).
  beta-Alanine => Pantothenate. ATP + (R)-Pantoate + beta-Alanine <=> AMP + Diphosphate + Pantothenate (R02473, EC 6.3.2.1). Catalysed by pantoate--beta-alanine ligase: panC (KJS94_06300).
  L-Aspartate => beta-Alanine. L-Aspartate <=> beta-Alanine + CO2 (R00489, EC 4.1.1.11). Catalysed by aspartate 1-decarboxylase: KJS94_06305.
  3-Aminopropanal => beta-Alanine. 3-Aminopropanal + NAD+ + H2O <=> beta-Alanine + NADH + H+ (R00904, EC 1.2.1.3). Catalysed by aldehyde dehydrogenase (NAD+): KJS94_15810.
  4-Aminobutyraldehyde => 4-Aminobutanoate. 4-Aminobutyraldehyde + NAD+ + H2O <=> 4-Aminobutanoate + NADH + H+ (R02549, EC 1.2.1.3). Catalysed by aldehyde dehydrogenase (NAD+): KJS94_15810.
